One subsystem of EMBL GEMs Clostridium intestinale URNW, a genome-scale metabolic model of Clostridium intestinale URNW: 3 reactions and 2 genes.
The model file names no subsystems; reactions are grouped by the subsystem or pathway that their identifiers have in BiGG, VMH, KEGG or MetaCyc, so a group may be only a fragment of its pathway.

reaction | equation | compartment | EC | gene rule | PMID
Pyruvate carboxylase | ATP + Bicarbonate + Pyruvate => ADP + H+ + Oxaloacetate + Phosphate | cytosol | 6.4.1.1 | WP_021801189.1 | -
Pyruvate dehydrogenase (dihydrolipoamide dehydrogenase) reversible | NAD+ + Dihydrolipoamide => H+ + NADH + Lipoamide | cytosol | 1.8.1.4 | WP_021801478.1 | -
Oxoglutarate dehydrogenase (lipoamide) | 2-Oxoglutarate + H+ + Lipoamide <=> CO2 + S Succinyldihydrolipoamide | cytosol | 1.2.4.2 | - | -

Genes: WP_021801189.1, WP_021801478.1

Subsystem: TCA cycle